CTP biosynthesis via de novo pathway in Methyloglobulus morosus KoM1

Class: Pyrimidine metabolism. Proteins placed by automatic annotation (unreviewed entries).

Sub-pathway: UDP from UMP (UMPK route)
Step 1 of 1: UMP kinase (EC 2.7.4.22). Genes: pyrH (MGMO_105c00730, V5BYT3)
  UMP + ATP = UDP + ADP [RHEA:24400]

Sub-pathway: CTP from UDP
Step 2 of 2: CTP synthase (glutamine hydrolyzing) (EC 6.3.4.2). Genes: pyrG (MGMO_166c00050, V5B2P6)
  UTP + L-glutamine + ATP + H2O = CTP + L-glutamate + ADP + phosphate + 2 H(+) [RHEA:26426]
  UTP + NH4(+) + ATP = CTP + ADP + phosphate + 2 H(+) [RHEA:16597]
  L-glutamine + H2O = L-glutamate + NH4(+) [RHEA:15889]
